A KEGG organism pathway
Organism: Demequina sp. TMPB413 (Prokaryotes > Bacteria > Actinomycetota > Demequina)
Projected from a reference pathway through KEGG orthologs, so not all of it need apply to this organism.

Genes
pcrA (LGT36_000655): DNA helicase PcrA [K03657; EC 5.6.2.4]
LGT36_000915: ATP-dependent helicase [K03657; EC 5.6.2.4]
LGT36_000935: ATP-dependent DNA helicase UvrD2 [K03657; EC 5.6.2.4]
xseA (LGT36_008620): exodeoxyribonuclease VII large subunit [K03601; EC 3.1.11.6]
LGT36_008630: exodeoxyribonuclease VII small subunit [K03602; EC 3.1.11.6]
LGT36_007655: single-stranded DNA-binding protein [K03111]
LGT36_012120: single-stranded DNA-binding protein [K03111]
dnaE (LGT36_006390): DNA polymerase III subunit alpha [K02337; EC 2.7.7.7]
dnaN (LGT36_011935): DNA polymerase III subunit beta [K02338; EC 2.7.7.7]
holA (LGT36_003260): DNA polymerase III subunit delta [K02340; EC 2.7.7.7]
LGT36_009600: DNA polymerase III subunit delta' [K02341; EC 2.7.7.7]
LGT36_000540: exonuclease domain-containing protein [K02342; EC 2.7.7.7]
LGT36_004305: DEDD exonuclease domain-containing protein [K02342; EC 2.7.7.7]
LGT36_012655: hypothetical protein [K02342; EC 2.7.7.7]
ligA (LGT36_002070): NAD-dependent DNA ligase LigA [K01972; EC 6.5.1.2]
LGT36_010780: DNA adenine methylase [K06223; EC 2.1.1.72]

Name of this pathway: Mismatch repair - Demequina sp. TMPB413
KEGG pathway dem03430
Class: Genetic Information Processing > Replication and repair

DNA mismatch repair (MMR) is a highly conserved biological pathway that plays a key role in maintaining genomic stability. MMR corrects DNA mismatches generated during DNA replication, thereby preventing mutations from becoming permanent in dividing cells. MMR also suppresses homologous recombination and was recently shown to play a role in DNA damage signaling. Defects in MMR are associated with genome-wide instability, predisposition to certain types of cancer including HNPCC, resistance to certain chemotherapeutic agents, and abnormalities in meiosis and sterility in mammalian systems. The Escherichia coli MMR pathway has been extensively studied and is well characterized. In E. coli, the mismatch-activated MutS-MutL-ATP complex licenses MutH to incise the nearest unmethylated GATC sequence. UvrD and an exonuclease generate a gap. This gap is filled by pol III and DNA ligase. The GATC sites are then methylated by Dam. Several human MMR proteins have been identified based on their homology to E. coli MMR proteins. These include human homologs of MutS and MutL. Although E. coli MutS and MutL proteins are homodimers, human MutS and MutL homologs are heterodimers. The role of hemimethylated dGATC sites as a signal for strand discrimination is not conserved from E. coli to human. Human MMR is presumed to be nick-directed in vivo, and is thought to discriminate daughter and template strands using a strand-specific nick.
